A KEGG organism pathway
Organism: Geotrypetes seraphini (Gaboon caecilian) (Eukaryotes > Animals > Amphibians > Gymnophiona)
Projected from a reference pathway through KEGG orthologs, so not all of it need apply to this organism.

Genes
- EEF1A2 (117345485): elongation factor 1-alpha 2 [K03231]
- 117355907: elongation factor 1-alpha-like isoform X1 [K03231]
- EEF1A1 (117356885): elongation factor 1-alpha 1 [K03231]
- 117365885: elongation factor 1-alpha, oocyte form isoform X1 [K03231]
- NMD3 (117367278): 60S ribosomal export protein NMD3 [K07562]
- RAN (117364661): GTP-binding nuclear protein Ran [K07936]
- TPR (117368043): nucleoprotein TPR [K09291]
- UBE2I (117369439): SUMO-conjugating enzyme UBC9 isoform X1 [K10577]
- SUMO3 (117361544): small ubiquitin-related modifier 3 [K12160]
- SUMO1 (117361567): small ubiquitin-related modifier 1 [K12160]
- SUMO2 (117368033): small ubiquitin-related modifier 2 isoform X1 [K12160]
- 117362460: E3 SUMO-protein ligase RanBP2-like isoform X1 [K12172; EC 2.3.2.-]
- 117346487: spliceosome RNA helicase DDX39B [K12812; EC 5.6.2.7]
- ACIN1 (117350246): apoptotic chromatin condensation inducer in the nucleus [K12875]
- RBM8A (117350553): RNA-binding protein 8A [K12876]
- MAGOH (117346011): protein mago nashi [K12877]
- THOC1 (117355416): THO complex subunit 1 [K12878]
- THOC2 (117360728): THO complex subunit 2 [K12879]
- THOC3 (117351643): THO complex subunit 3 [K12880]
- ALYREF (117367700): THO complex subunit 4 [K12881]
- NCBP1 (117346849): nuclear cap-binding protein subunit 1 [K12882]
- NCBP2 (117360723): nuclear cap-binding protein subunit 2 [K12883]
- EIF4A3 (117357537): eukaryotic initiation factor 4A-III [K13025; EC 5.6.2.7]
- PNN (117363822): pinin [K13114]
- SNUPN (117348627): snurportin-1 [K13151]
- SRRM1 (117365034): serine/arginine repetitive matrix protein 1 [K13171]
- THOC5 (117365974): THO complex subunit 5 [K13174]
- THOC6 (117360658): THO complex subunit 6 [K13175]
- THOC7 (117351475): THO complex subunit 7 [K13176]
- SEC13 (117351046): protein SEC13 homolog isoform X1 [K14004]
- NXF1 (117365020): nuclear RNA export factor [K14284]
- NXT2 (117361303): NTF2-related export protein 1/2 [K14285]
- 117368374: NTF2-related export protein 1/2 [K14285]
- XPOT (117366388): exportin-T [K14288]
- XPO5 (117356845): exportin-5 [K14289]
- XPO1 (117356775): exportin-1 [K14290]
- PHAX (117352531): phosphorylated adapter RNA export protein [K14291]
- KPNB1 (117347425): importin subunit beta-1 [K14293]
- PYM1 (117357661): partner of Y14 and mago [K14294]
- NUP50 (117363716): nuclear pore complex protein Nup50 [K14295]
- NUP153 (117355681): nuclear pore complex protein Nup153 [K14296]
- NUP98 (117361862): nuclear pore complex protein Nup98-Nup96 [K14297]
- RAE1 (117369313): mRNA export factor [K14298]
- SEH1L (117355490): nucleoporin SEH1 isoform X1 [K14299]
- NUP133 (117357717): nuclear pore complex protein Nup133 [K14300]
- NUP107 (117363602): nuclear pore complex protein Nup107 [K14301]
- NUP37 (117363775): nuclear pore complex protein Nup37 [K14302]
- NUP160 (117352201): nuclear pore complex protein Nup160 [K14303]
- NUP85 (117368234): nuclear pore complex protein Nup85 [K14304]
- NUP43 (117356836): nuclear pore complex protein Nup43 [K14305]
- 117360936: nuclear pore complex protein Nup62 [K14306]
- NUP58 (117362245): nucleoporin p58/p45 [K14307]
- NUP54 (117367832): nuclear pore complex protein Nup54 [K14308]
- NUP93 (117358903): nuclear pore complex protein Nup93 [K14309]
- NUP205 (117366499): nuclear pore complex protein Nup205 [K14310]
- NUP188 (117368401): nuclear pore complex protein Nup188 [K14311]
- NUP155 (117354758): nuclear pore complex protein Nup155 [K14312]
- NUP35 (117361367): nuclear pore complex protein Nup53 [K14313]
- NDC1 (117346816): nucleoporin NDC1 [K14315]
- 117346589: nuclear envelope pore membrane protein POM 121-like [K14316]
- 117348870: nuclear envelope pore membrane protein POM 121C-like [K14316]
- NUP214 (117367843): nuclear pore complex protein Nup214 [K14317]
- NUP88 (117348856): nuclear pore complex protein Nup88 [K14318]
- RANGAP1 (117353459): Ran GTPase-activating protein 1 [K14319]
- 117360407: Ran GTPase-activating protein 1 [K14319]
- AAAS (117358010): aladin [K14320]
- NUP42 (117354066): nucleoporin-like protein 2 [K14321]
- CASC3 (117347667): protein CASC3 [K14323]
- 117353783: histone deacetylase complex subunit SAP18 [K14324]
- SAP18 (117361864): histone deacetylase complex subunit SAP18 [K14324]
- RNPS1 (117369106): RNA-binding protein with serine-rich domain 1 [K14325]
- UPF1 (117365494): regulator of nonsense transcripts 1 [K14326; EC 5.6.2.5, 5.6.2.3]
- UPF2 (117366659): regulator of nonsense transcripts 2 [K14327]
- UPF3B (117360917): regulator of nonsense transcripts 3 [K14328]
- UPF3A (117362711): regulator of nonsense transcripts 3 [K14328]
- KPNA6 (117365584): importin subunit alpha-6/7 [K15042]
- KPNA2 (117368281): importin subunit alpha-1/8 [K15043]
- KPNA7 (117368914): importin subunit alpha-1/8 [K15043]
- TNPO3 (117367195): transportin-3 [K15436]
- CSE1L (117369163): exportin-2 (importin alpha re-exporter) [K18423]
- XPO7 (117362981): exportin-7 [K18460]
- 117349313: ATP-dependent RNA helicase DDX19B [K18655; EC 5.6.2.7]
- GLE1 (117368275): nucleoporin GLE1 [K18723]
- TNPO2 (117349562): transportin-2 [K18727]
- TNPO1 (117352597): transportin-1 [K18752]
- IPO8 (117363258): importin-8 [K18755]
- IPO4 (117350085): importin-4 [K20221]
- IPO5 (117362266): importin-5 [K20222]
- IPO7 (117351986): importin-7 [K20223]
- IPO9 (117347463): importin-9 [K20224]
- TMEM33 (117361322): transmembrane protein 33 [K20724]
- 117347602: importin subunit alpha-4/3 [K23583]
- KPNA3 (117362987): importin subunit alpha-4/3 [K23583]
- KPNA4 (117366765): importin subunit alpha-4/3 [K23583]
- KPNA1 (117359982): importin subunit alpha-5 [K23940]
- AHCTF1 (117356719): protein ELYS [K25129]
- IPO11 (117353897): importin-11 [K25201]
- XPO4 (117362810): exportin-4 [K25203]
- XPO6 (117369255): exportin-6 [K25204]

The pathway described above: Nucleocytoplasmic transport - Geotrypetes seraphini (Gaboon caecilian)
KEGG pathway gsh03013
Class: Genetic Information Processing > Translation
